FMN biosynthesis in Algibacter marinivivus

Class: Cofactor biosynthesis. Proteins placed by automatic annotation (unreviewed entries).

Sub-pathway: FMN from riboflavin (ATP route)
Step 1 of 1: riboflavin kinase (EC 2.7.1.26); FAD synthase (EC 2.7.7.2). Genes: DIS18_05945 (A0A2U2X8F5)
  riboflavin + ATP = FMN + ADP + H(+) [RHEA:14357]
  FMN + ATP + H(+) = FAD + diphosphate [RHEA:17237]
